CTP biosynthesis via de novo pathway in Azospirillum lipoferum

Class: Pyrimidine metabolism. Proteins placed by automatic annotation (unreviewed entries).

Sub-pathway: UDP from UMP (UMPK route)
Step 1 of 1: UMP kinase (EC 2.7.4.22). Genes: pyrH (FZ942_06425, A0A5A9GWC8)
  UMP + ATP = UDP + ADP [RHEA:24400]

Sub-pathway: CTP from UDP
Step 2 of 2: CTP synthase (glutamine hydrolyzing) (EC 6.3.4.2). Genes: pyrG (FZ942_24035, A0A5A9GIG3)
  UTP + L-glutamine + ATP + H2O = CTP + L-glutamate + ADP + phosphate + 2 H(+) [RHEA:26426]
  L-glutamine + H2O = L-glutamate + NH4(+) [RHEA:15889]
  UTP + NH4(+) + ATP = CTP + ADP + phosphate + 2 H(+) [RHEA:16597]
